# Photosynthesis > photophosphorylation > photosystem II > assembly

Organism: Davidia involucrata
Source: MapMan bin assignment (PLAZA 5.0)

Photosynthesis > photophosphorylation > photosystem II > assembly > assembly factor (LPA1) (1):
Dinv33033

Photosynthesis > photophosphorylation > photosystem II > assembly > assembly factor (Psb29) (2):
Dinv13829, Dinv15502

Photosynthesis > photophosphorylation > photosystem II > assembly > assembly factor (Psb32) (2):
- Dinv22903
- Dinv23978

Photosynthesis > photophosphorylation > photosystem II > assembly > stabilizing factor (Psb33) (1):
Dinv09402

Photosynthesis > photophosphorylation > photosystem II > assembly > assembly factor (PAM68) (1):
Dinv35260

Photosynthesis > photophosphorylation > photosystem II > assembly > assembly factor (RBD1) (1):
- Dinv11572

Photosynthesis > photophosphorylation > photosystem II > assembly > chaperone-like assembly factor (SCO2/CYO1) (2):
Dinv23619 Dinv42154

Photosynthesis > photophosphorylation > photosystem II > assembly > assembly factor (TerC) (4):
- Dinv03750
- Dinv06973
- Dinv07254
- Dinv35687

Photosynthesis > photophosphorylation > photosystem II > assembly > assembly factor (LTO1) (1):
- Dinv40154

Photosynthesis > photophosphorylation > photosystem II > assembly > psbA-translation activator (HCF173) (1):
Dinv37770

Photosynthesis > photophosphorylation > photosystem II > assembly > assembly factor (LPA2) (3):
Dinv22967, Dinv28549, Dinv06213

Photosynthesis > photophosphorylation > photosystem II > assembly > psbJ/psbN-translation activator (LPE1) (1):
Dinv33400

Photosynthesis > photophosphorylation > photosystem II > assembly > assembly factor (PsbN) (1):
Dinv33424

Photosynthesis > photophosphorylation > photosystem II > assembly > thioredoxin (TRX-M) (6):
- Dinv26426
- Dinv25794
- Dinv23645
- Dinv15720
- Dinv04312
- Dinv20167

Photosynthesis > photophosphorylation > photosystem II > assembly > LHCII-stabilizing factor  (SEP3) (3):
- Dinv34532
- Dinv25133
- Dinv28875

Photosynthesis > photophosphorylation > photosystem II > assembly > membrane fusion protein (VIPP) (3):
- Dinv15385
- Dinv29086
- Dinv33190

Photosynthesis > photophosphorylation > photosystem II > assembly > thylakoid biogenesis factor (CPSFL1) (2):
Dinv38561, Dinv20627

Photosynthesis > photophosphorylation > photosystem II > assembly > protein-folding catalyst (FKBP20-2) (1):
Dinv43633

Photosynthesis > photophosphorylation > photosystem II > assembly > assembly factor (LPA3) (1):
Dinv23280

Photosynthesis > photophosphorylation > photosystem II > assembly > assembly factor (HCF106) (1):
Dinv35232

Photosynthesis > photophosphorylation > photosystem II > assembly > assembly factor (HCF136) (2):
Dinv01185, Dinv11718

Photosynthesis > photophosphorylation > photosystem II > assembly > assembly factor (HCF243) (2):
Dinv14950, Dinv20215

Photosynthesis > photophosphorylation > photosystem II > assembly > HCF244-OHP assembly factor complex (4):
Dinv25895, Dinv35574, Dinv41044, Dinv41889

Photosynthesis > photophosphorylation > photosystem II > assembly > regulatory protein (Psb27) (2):
Dinv03833 Dinv23684

Photosynthesis > photophosphorylation > photosystem II > assembly > regulatory protein (Psb28) (1):
- Dinv43066

Identifier: 1.1.1.3
Parent bin: Photosynthesis > photophosphorylation > photosystem II
Child terms with annotated genes: Photosynthesis > photophosphorylation > photosystem II > assembly > assembly factor (LPA1) (1); Photosynthesis > photophosphorylation > photosystem II > assembly > assembly factor (Psb29) (2); Photosynthesis > photophosphorylation > photosystem II > assembly > assembly factor (Psb32) (2); Photosynthesis > photophosphorylation > photosystem II > assembly > stabilizing factor (Psb33) (1); Photosynthesis > photophosphorylation > photosystem II > assembly > assembly factor (PAM68) (1); Photosynthesis > photophosphorylation > photosystem II > assembly > assembly factor (RBD1) (1); Photosynthesis > photophosphorylation > photosystem II > assembly > chaperone-like assembly factor (SCO2/CYO1) (2); Photosynthesis > photophosphorylation > photosystem II > assembly > assembly factor (TerC) (4); Photosynthesis > photophosphorylation > photosystem II > assembly > assembly factor (LTO1) (1); Photosynthesis > photophosphorylation > photosystem II > assembly > psbA-translation activator (HCF173) (1); Photosynthesis > photophosphorylation > photosystem II > assembly > assembly factor (LPA2) (3); Photosynthesis > photophosphorylation > photosystem II > assembly > psbJ/psbN-translation activator (LPE1) (1); Photosynthesis > photophosphorylation > photosystem II > assembly > assembly factor (PsbN) (1); Photosynthesis > photophosphorylation > photosystem II > assembly > thioredoxin (TRX-M) (6); Photosynthesis > photophosphorylation > photosystem II > assembly > LHCII-stabilizing factor  (SEP3) (3); Photosynthesis > photophosphorylation > photosystem II > assembly > membrane fusion protein (VIPP) (3); Photosynthesis > photophosphorylation > photosystem II > assembly > thylakoid biogenesis factor (CPSFL1) (2); Photosynthesis > photophosphorylation > photosystem II > assembly > protein-folding catalyst (FKBP20-2) (1); Photosynthesis > photophosphorylation > photosystem II > assembly > assembly factor (LPA3) (1); Photosynthesis > photophosphorylation > photosystem II > assembly > assembly factor (HCF106) (1); Photosynthesis > photophosphorylation > photosystem II > assembly > assembly factor (HCF136) (2); Photosynthesis > photophosphorylation > photosystem II > assembly > assembly factor (HCF243) (2); Photosynthesis > photophosphorylation > photosystem II > assembly > HCF244-OHP assembly factor complex (4); Photosynthesis > photophosphorylation > photosystem II > assembly > regulatory protein (Psb27) (2); Photosynthesis > photophosphorylation > photosystem II > assembly > regulatory protein (Psb28) (1)
